Organism: Rostratula benghalensis. Proteins placed by automatic annotation (unreviewed entries).

Sub-pathway: FAD from FMN
Step 1 of 1: FAD synthase (EC 2.7.7.2). Genes: Flad1 (ROSBEN_R14242, A0A7L0DG04)
  FMN + ATP + H(+) = FAD + diphosphate [RHEA:17237]

Pathway: FAD biosynthesis (cofactor biosynthesis) in Rostratula benghalensis.
